AGORA2 Lactobacillus acidipiscis ACA DC 1533: genome-scale metabolic model of Lactobacillus acidipiscis ACA DC 1533 (version 2.01)
AGORA2 reconstructs the metabolism of human-associated microbes: drafts from KBase/ModelSEED refined with the DEMETER pipeline (Heinken et al. 2023, PMID 36658342).

The model has 953 reactions, 868 metabolites and 566 genes. Metabolites by compartment: cytoplasm 741, extracellular 127.
Reactions are grouped by the subsystem they have in other AGORA2 strains.

Subsystems (reactions, genes):
- Transport, extracellular: 138, 109
- Exchange/demand reaction: 138, 112
- Glycerophospholipid metabolism: 118, 21
- Fatty acid synthesis: 90, 8
- Cell wall biosynthesis: 64, 24
- Nucleotide interconversion: 53, 29
- Glycolysis/gluconeogenesis: 29, 30
- Pyrimidine synthesis: 21, 11
- Pyruvate metabolism: 19, 27
- Peptide metabolism: 18, 2
- Pentose phosphate pathway: 18, 17
- Ubiquinone and other terpenoid-quinone biosynthesis: 16, 3
- Aminosugar metabolism: 12, 14
- Folate metabolism: 12, 9
- Starch and sucrose metabolism: 12, 8
- Arginine and proline metabolism: 11, 13
- Terpenoid backbone biosynthesis: 11, 2
- Methionine and cysteine metabolism: 9, 10
- Valine, leucine, and isoleucine metabolism: 8, 4
- CoA synthesis: 8, 6
- Alanine and aspartate metabolism: 8, 11
- Fructose and mannose metabolism: 8, 10
- Respiration: 7, 10
- Citric acid cycle: 7, 7
- Galactose metabolism: 7, 9
- NAD metabolism: 7, 5
- Vitamin B12 metabolism: 6, 0
- Glycine, serine, alanine, and threonine metabolism: 6, 7
- Urea cycle: 5, 5
- Squalene and cholesterol synthesis: 5, 6
- Vitamin B6 metabolism: 5, 2
- Glyoxylate and dicarboxylate metabolism: 5, 3
- Purine catabolism: 4, 7
- Pentose and glucuronate interconversions: 4, 8
- Butanoate metabolism: 4, 4
- Nucleotide salvage pathway: 4, 4
- Lysine metabolism: 4, 3
- Cholesterol metabolism: 4, 3
- Vitamin B2 metabolism: 4, 9
- Plant polysaccharide degradation: 4, 7
- Thiamine metabolism: 4, 4
- Purine synthesis: 3, 2
- Glutathione metabolism: 3, 5
- Glutamate metabolism: 3, 3
- Inositol phosphate metabolism: 3, 1
- Propanoate metabolism: 3, 5
- Fatty acid oxidation: 2, 4
- Pyrimidine catabolism: 2, 2
- Nucleotide sugar metabolism: 2, 2
- Lipopolysaccharide biosynthesis: 2, 2
- Aminobenzoate degradation: 1, 1
- Biotin metabolism: 1, 3
- Benzoate degradation: 1, 1
- Heme synthesis: 1, 1
- tRNA Charging: 1, 1
- Miscellaneous: 1, 0
- Oxidative phosphorylation: 1, 1
- Lipoate metabolism: 1, 2
- ROS detoxification: 1, 4
- Others: 1, 1
- Sulfur metabolism: 1, 3
- Tyrosine metabolism: 1, 5
- Reactions with no subsystem: 1, 0